Organism: Chloroceryle aenea. Proteins placed by automatic annotation (unreviewed entries).

Member: hyaluronan synthase (EC 2.4.1.212). Genes: Has2 (CHLAEN_R04536, A0A7K9TVW2)
  N-acetyl-beta-D-glucosaminyl-(1->4)-[hyaluronan](n) + UDP-alpha-D-glucuronate = [hyaluronan](n+1) + UDP + H(+) [RHEA:12528]
  [hyaluronan](n) + UDP-N-acetyl-alpha-D-glucosamine = N-acetyl-beta-D-glucosaminyl-(1->4)-[hyaluronan](n) + UDP + H(+) [RHEA:20465]

Pathway: hyaluronan biosynthesis (glycan biosynthesis) in Chloroceryle aenea.
